# Photosynthesis > photorespiration > glycine cleavage system > T-protein aminomethyltransferase component

Organism: Chondrus crispus
Source: MapMan bin assignment (Mercator4 X4, Ensembl Plants 39)

Genes assigned to this bin (1):
- CHC_T00008727001 (aminomethyltransferase)

Identifier: 1.3.4.2
Parent bin: Photosynthesis > photorespiration > glycine cleavage system
